Organism: Regulus satrapa. Proteins placed by automatic annotation (unreviewed entries).

Sub-pathway: AMP from adenine
Step 1 of 1: adenine phosphoribosyltransferase (EC 2.4.2.7). Genes: Aprt (REGSAT_R00892, A0A7K4Y0E9)
  AMP + diphosphate = 5-phospho-alpha-D-ribose 1-diphosphate + adenine [RHEA:16609]

Sub-pathway: AMP from adenosine
Step 1 of 1: adenosine kinase (EC 2.7.1.20). Genes: Adk (REGSAT_R10060, A0A7K4XAF1)
  adenosine + ATP = AMP + ADP + H(+) [RHEA:20824]

Pathway: AMP biosynthesis via salvage pathway (purine metabolism) in Regulus satrapa.
